A KEGG organism pathway
Organism: Proteus vulgaris (Prokaryotes > Bacteria > Enterobacteria > Proteus)
Derived from the reference map by orthology, which does not show that the pathway is active here.

[Reactions]
- Benzoyl phosphate => Benzoate. Benzoyl phosphate + H2O <=> Benzoate + Orthophosphate (R01421, EC 3.6.1.7). Catalysed by acylphosphatase: CRN77_16050.
- Phenol => 4-Hydroxybenzoate. 4-Hydroxybenzoate <=> Phenol + CO2 (R01238, EC 4.1.1.61). Catalysed by flavin prenyltransferase: CRN77_09990.

Name of this pathway: Aminobenzoate degradation - Proteus vulgaris
KEGG pathway pvg00627
Class: Metabolism > Xenobiotics biodegradation and metabolism
